Pathway: Pentose phosphate pathway - Devosia rhizoryzae
KEGG pathway drh00030
Organism: Devosia rhizoryzae (Prokaryotes > Bacteria > Alphaproteobacteria > Devosia)
Genes are placed on KEGG's reference pathway by orthology. The organism may not use every step.
Class: Metabolism > Carbohydrate metabolism

The pentose phosphate pathway is a process of glucose turnover that produces NADPH as reducing equivalents and pentoses as essential parts of nucleotides. There are two different phases in the pathway. One is irreversible oxidative phase in which glucose-6P is converted to ribulose-5P by oxidative decarboxylation, and NADPH is generated. The other is reversible non-oxidative phase in which phosphorylated sugars are interconverted to generate xylulose-5P, ribulose-5P, and ribose-5P. Phosphoribosyl pyrophosphate (PRPP) formed from ribose-5P is an activated compound used in the biosynthesis of histidine and purine/pyrimidine nucleotides. This pathway map also shows the Entner-Doudoroff pathway where 6-P-gluconate is dehydrated and then cleaved into pyruvate and glyceraldehyde-3P.

Pentose phosphate pathway (Pentose phosphate cycle) (module M00004, complete in this genome):
(1) beta-D-Glucose 6-phosphate => D-Glucono-1,5-lactone 6-phosphate. beta-D-Glucose 6-phosphate + NADP+ <=> D-Glucono-1,5-lactone 6-phosphate + NADPH + H+ (R02736, EC 1.1.1.363, 1.1.1.49). Catalysed by glucose-6-phosphate 1-dehydrogenase: zwf (JI748_10425). Alternatively: beta-D-Glucose 6-phosphate + NAD+ <=> D-Glucono-1,5-lactone 6-phosphate + NADH + H+ (R10907, EC 1.1.1.363). Catalysed by glucose-6-phosphate 1-dehydrogenase: zwf.
(2) D-Glucono-1,5-lactone 6-phosphate => 6-Phospho-D-gluconate. D-Glucono-1,5-lactone 6-phosphate + H2O <=> 6-Phospho-D-gluconate (R02035, EC 3.1.1.31). Catalysed by 6-phosphogluconolactonase: pgl (JI748_10420).
(3) 6-Phospho-D-gluconate => D-Ribulose 5-phosphate. 6-Phospho-D-gluconate + NADP+ <=> D-Ribulose 5-phosphate + CO2 + NADPH + H+ (R01528, EC 1.1.1.44). Catalysed by 6-phosphogluconate dehydrogenase: gndA (JI748_04925). Alternatively: 6-Phospho-D-gluconate + NAD+ <=> D-Ribulose 5-phosphate + CO2 + NADH + H+ (R10221, EC 1.1.1.343). Catalysed by 6-phosphogluconate dehydrogenase: gndA.
(4) D-Ribulose 5-phosphate <=> D-Xylulose 5-phosphate (R01529, EC 5.1.3.1). Catalysed by ribulose-phosphate 3-epimerase: JI748_04810.
(5) From the product of step 3: D-Ribulose 5-phosphate <=> D-Ribose 5-phosphate. D-Ribose 5-phosphate <=> D-Ribulose 5-phosphate (R01056, EC 5.3.1.6). Catalysed by ribose 5-phosphate isomerase A: rpiA (JI748_08790).
(6) D-Ribose 5-phosphate + D-Xylulose 5-phosphate <=> Sedoheptulose 7-phosphate + D-Glyceraldehyde 3-phosphate. Sedoheptulose 7-phosphate + D-Glyceraldehyde 3-phosphate <=> D-Ribose 5-phosphate + D-Xylulose 5-phosphate (R01641, EC 2.2.1.1). Catalysed by transketolase: JI748_00125, JI748_00130, tkt (JI748_01395), JI748_12690, JI748_12695.
(7) Sedoheptulose 7-phosphate + D-Glyceraldehyde 3-phosphate <=> D-Erythrose 4-phosphate + D-Fructose 6-phosphate (R08575, EC 2.2.1.2). Catalysed by transaldolase: fsa (JI748_10710).
(8) D-Erythrose 4-phosphate + D-Xylulose 5-phosphate <=> D-Fructose 6-phosphate + D-Glyceraldehyde 3-phosphate. D-Fructose 6-phosphate + D-Glyceraldehyde 3-phosphate <=> D-Erythrose 4-phosphate + D-Xylulose 5-phosphate (R01067, EC 2.2.1.1). Catalysed by transketolase: JI748_00125, JI748_00130, tkt, JI748_12690, JI748_12695.
(9) D-Fructose 6-phosphate <=> alpha-D-Glucose 6-phosphate. alpha-D-Glucose 6-phosphate <=> D-Fructose 6-phosphate (R13199, EC 5.3.1.9). Catalysed by glucose-6-phosphate isomerase: pgi (JI748_06770).
(10) alpha-D-Glucose 6-phosphate <=> beta-D-Glucose 6-phosphate (R02739, EC 5.3.1.9). Catalysed by glucose-6-phosphate isomerase: pgi.

Entner-Doudoroff pathway, glucose-6P => glyceraldehyde-3P + pyruvate (module M00008, complete in this genome):
(1) beta-D-Glucose 6-phosphate => D-Glucono-1,5-lactone 6-phosphate. Reaction R02736 (zwf), as in step 1 of module M00004.
(2) D-Glucono-1,5-lactone 6-phosphate => 6-Phospho-D-gluconate. Reaction R02035 (pgl), as in step 2 of module M00004.
(3) 6-Phospho-D-gluconate => 2-Dehydro-3-deoxy-6-phospho-D-gluconate. 6-Phospho-D-gluconate <=> 2-Dehydro-3-deoxy-6-phospho-D-gluconate + H2O (R02036, EC 4.2.1.12). Catalysed by phosphogluconate dehydratase: JI748_10415.
(4) 2-Dehydro-3-deoxy-6-phospho-D-gluconate <=> D-Glyceraldehyde 3-phosphate + Pyruvate (R05605, EC 4.1.2.14). Catalysed by 2-dehydro-3-deoxyphosphogluconate aldolase / (4S)-4-hydroxy-2-oxoglutarate aldolase: eda (JI748_00300).

Further reactions:
  D-Fructose 1,6-bisphosphate <=> D-Glyceraldehyde 3-phosphate. D-Fructose 1,6-bisphosphate <=> Glycerone phosphate + D-Glyceraldehyde 3-phosphate (R01068, EC 4.1.2.13). Catalysed by fructose-bisphosphate aldolase, class I: JI748_01350.
  D-Ribose 5-phosphate <=> 5-Phospho-alpha-D-ribose 1-diphosphate. ATP + D-Ribose 5-phosphate <=> AMP + 5-Phospho-alpha-D-ribose 1-diphosphate (R01049, EC 2.7.6.1). Catalysed by ribose-phosphate pyrophosphokinase: JI748_02380.
  2-Dehydro-3-deoxy-D-gluconate => 2-Dehydro-3-deoxy-6-phospho-D-gluconate. ATP + 2-Dehydro-3-deoxy-D-gluconate <=> ADP + 2-Dehydro-3-deoxy-6-phospho-D-gluconate (R01541, EC 2.7.1.45). Catalysed by 2-dehydro-3-deoxygluconokinase: JI748_02830.
  D-Fructose 1,6-bisphosphate => D-Fructose 6-phosphate. D-Fructose 1,6-bisphosphate + H2O <=> D-Fructose 6-phosphate + Orthophosphate (R00762, EC 3.1.3.11). Catalysed by fructose-1,6-bisphosphatase I: JI748_08655; fructose-1,6-bisphosphatase II / sedoheptulose-1,7-bisphosphatase: glpX (JI748_07800).
  alpha-D-Glucose 6-phosphate <=> beta-D-Fructose 6-phosphate (R02740, EC 5.3.1.9). Catalysed by glucose-6-phosphate isomerase: pgi.
  D-Gluconic acid => 6-Phospho-D-gluconate. ATP + D-Gluconic acid <=> ADP + 6-Phospho-D-gluconate (R01737, EC 2.7.1.12). Catalysed by gluconokinase: JI748_04915.
  D-Glycerate => 2-Phospho-D-glycerate. D-Glycerate + ATP <=> 2-Phospho-D-glycerate + ADP (R08572, EC 2.7.1.165). Catalysed by glycerate 2-kinase: JI748_13580.
  D-Glucono-1,5-lactone => D-Gluconic acid. D-Glucono-1,5-lactone + H2O <=> D-Gluconic acid (R01519, EC 3.1.1.17). Catalysed by gluconolactonase: JI748_16550.
  D-Ribose <=> D-Ribose 5-phosphate. ATP + D-Ribose <=> ADP + D-Ribose 5-phosphate (R01051, EC 2.7.1.15). Catalysed by ribokinase: JI748_14145.
  alpha-D-Ribose 1-phosphate <=> D-Ribose 5-phosphate (R01057, EC 5.4.2.2, 5.4.2.7). Catalysed by phosphoglucomutase: JI748_03690; phosphopentomutase: JI748_12480.
  2-Deoxy-D-ribose 1-phosphate <=> 2-Deoxy-D-ribose 5-phosphate (R02749, EC 5.4.2.7). Catalysed by phosphopentomutase: JI748_12480.
  2-Deoxy-D-ribose 5-phosphate <=> D-Glyceraldehyde 3-phosphate. 2-Deoxy-D-ribose 5-phosphate <=> D-Glyceraldehyde 3-phosphate + Acetaldehyde (R01066, EC 4.1.2.4). Catalysed by deoxyribose-phosphate aldolase: deoC (JI748_12495).
  Deoxyribose <=> 2-Deoxy-D-ribose 5-phosphate. 2-Deoxy-D-ribose 5-phosphate + ADP <=> Deoxyribose + ATP (R02750, EC 2.7.1.15). Catalysed by ribokinase: JI748_14145.
  D-Glucose => D-Glucono-1,5-lactone. D-Glucose + Ubiquinone <=> D-Glucono-1,5-lactone + Ubiquinol (R06620, EC 1.1.5.2). Catalysed by quinoprotein glucose dehydrogenase: JI748_12180.
  D-Ribose 1,5-bisphosphate => 5-Phospho-alpha-D-ribose 1-diphosphate. D-Ribose 1,5-bisphosphate + ATP <=> 5-Phospho-alpha-D-ribose 1-diphosphate + ADP (R06836, EC 2.7.4.23). Catalysed by ribose 1,5-bisphosphokinase: phnN (JI748_13565), phnN (JI748_13970).

Modules complete in this genome:
  Glucuronate degradation, glucuronate => pyruvate + glyceraldehyde-3P (M00061)
  Pentose phosphate pathway (Pentose phosphate cycle) (M00004)
  PRPP biosynthesis, ribose-5P => PRPP (M00005)
  Pentose phosphate pathway, oxidative phase, glucose-6P => ribulose-5P (M00006)
  Pentose phosphate pathway, non-oxidative phase, fructose-6P => ribose-5P (M00007)
  Entner-Doudoroff pathway, glucose-6P => glyceraldehyde-3P + pyruvate (M00008)
